MapMan bin: Coenzyme metabolism > iron-sulfur cluster assembly machinery > cytosolic CIA system > assembly phase > electron donor complex
Species: Cenchrus purpureus
Database: MapMan bin assignment (PLAZA 5.0)
Identifier: 7.11.3.1.1
Parent bin: Coenzyme metabolism > iron-sulfur cluster assembly machinery > cytosolic CIA system > assembly phase
Child terms with annotated genes: Coenzyme metabolism > iron-sulfur cluster assembly machinery > cytosolic CIA system > assembly phase > electron donor complex > component DRE2 (3); Coenzyme metabolism > iron-sulfur cluster assembly machinery > cytosolic CIA system > assembly phase > electron donor complex > component TAH18 (2)

Coenzyme metabolism > iron-sulfur cluster assembly machinery > cytosolic CIA system > assembly phase > electron donor complex > component DRE2 (3):
GWHGAORA020718, GWHGAORA020941, GWHGAORA063595

Coenzyme metabolism > iron-sulfur cluster assembly machinery > cytosolic CIA system > assembly phase > electron donor complex > component TAH18 (2):
GWHGAORA031705, GWHGAORA044704
